Clusters of the STRING functional association network
Organism: Streptomyces coelicolor A3(2)
Each line gives the genes, then the name.

SCO0477, SCO1011, SCO1012, SCO1013, SCO1014, SCO1015, SCO1016, SCO1336, SCO1422, SCO1423, SCO1424, SCO2034, SCO2035, SCO2038, SCO2040, SCO2041, SCO2042, SCO2045, SCO2074, SCO3057, SCO3058, SCO3061, SCO3912, SCO4841, SCO4842, SCO4843, SCO4844, SCO4845, SCO4846, SCO6991, SCO7822, SCO7823, SCO7824, SCO7825, SCP1.162c -> Mostly uncharacterized, incl. Lipoprotein metabolic process, and Peptidase M19
SCO0477, SCO1011, SCO1012, SCO1013, SCO1014, SCO1015, SCO1016, SCO1336, SCO1422, SCO1423, SCO1424, SCO2034, SCO2035, SCO2038, SCO2040, SCO2041, SCO2042, SCO2045, SCO2074, SCO7822, SCP1.162c -> Mixed, incl. Lipoprotein metabolic process, and Amidohydrolase 3
SCO1011, SCO1012, SCO1013, SCO1014, SCO1015, SCO1016, SCO1336, SCO1422, SCO1423, SCO1424, SCO2034, SCO2074, SCO7822, SCP1.162c -> Mixed, incl. Lipoprotein metabolic process, and Amidohydrolase 3
SCO1336, SCO2034, SCO2074, SCO7822, SCP1.162c -> Prolipoprotein diacylglyceryl transferase, and Aspartic-type peptidase activity
SCO1011, SCO1012, SCO1013, SCO1015, SCO1016 -> Mixed, incl. CdaR, GGDEF-like domain, and Synthesis and degradation of ketone bodies
SCO2035, SCO2038, SCO2040, SCO2041, SCO2042 -> Mixed, incl. Thioredoxin-like fold
SCO3057, SCO3058, SCO3061, SCO3912, SCO4841, SCO4842, SCO4843, SCO4844, SCO4845, SCO4846, SCO6991 -> Mixed, incl. Peptidase M19, and GtrA-like protein
SCO4841, SCO4842, SCO4843, SCO4844, SCO4845, SCO4846 -> Mixed, incl. Capsule organization, and Virulence factor BrkB
SCO3057, SCO3058, SCO3061, SCO3912, SCO6991 -> Peptidase M19, and GtrA-like protein
SCO0601, SCO1114, SCO1202, SCO1343, SCO1727, SCO1792, SCO1793, SCO1795, SCO2111, SCO2737, SCO2738, SCO2739, SCO3174, SCO3569, SCO5308, SCO5309, SCO5494, SCO6150, SCO6151, SCO6340, SCO6341, SCO6342, SCO6343, SCO6459, SCO6460, SCO6461, SCO6462, SCO6498, SCO6707, SCO6708, SCO6709, SCO6907, SCO7345, SCO7355, SCO7522, SCP1.32c, SCP1.33c, SCP1.35, SCP1.68, SCP1.285c, SCP1.319c, SCP1.321, SCP1.322 -> DNA repair, and N-acetylglucosaminylinositol deacetylase activity
SCO0601, SCO1114, SCO1202, SCO1343, SCO1727, SCO1792, SCO1793, SCO1795, SCO2111, SCO3174, SCO3569, SCO5308, SCO5309, SCO5494, SCO6150, SCO6151, SCO6341, SCO6459, SCO6460, SCO6461, SCO6462, SCO6498, SCO6707, SCO6709, SCO6907, SCO7345, SCO7355, SCO7522, SCP1.32c, SCP1.33c, SCP1.35, SCP1.68, SCP1.285c, SCP1.319c, SCP1.321, SCP1.322 -> Mixed, incl. Base excision repair, and DNA ligase (ATP) activity
SCO0601, SCO1202, SCO1727, SCO5308, SCO5309, SCO5494, SCO6498, SCO6707, SCO6709, SCO6907, SCO7345, SCO7355, SCO7522, SCP1.68, SCP1.285c, SCP1.319c, SCP1.321, SCP1.322 -> DNA ligase activity, and Double-strand break repair via nonhomologous end joining
SCO0601, SCO5308, SCO5309, SCO6498, SCO6707, SCO6709, SCO6907, SCO7345, SCO7355, SCP1.68, SCP1.285c -> Non-homologous end-joining, and DNA ligase (ATP) activity
SCO0601, SCO5308, SCO6498, SCO7345, SCO7355 -> Non-homologous end-joining
SCO1114, SCO1343, SCO2111, SCO3174, SCO3569, SCO6150, SCO6151, SCO6341, SCO6459, SCO6460, SCO6461, SCO6462 -> Base excision repair, and Methylated-DNA--protein-cysteine methyltransferase
SCO6150, SCO6151, SCO6459, SCO6460, SCO6461, SCO6462 -> DNA dealkylation, and P-type ATPase, subfamily IB
SCO1114, SCO1343, SCO2111, SCO3174, SCO3569, SCO6341 -> AP endonuclease 1, and Uracil-DNA glycosylase family 1
SCO2369, SCO2370, SCO2626, SCO2919, SCO5760, SCO5761, SCO5762, SCO5763, SCO5764, SCO5765, SCO5766, SCO5767, SCO6521, SCO6522, SCO6523 -> Mixed, incl. DNA glycosylase/AP lyase, zinc finger domain, DNA-binding site, and Taxis
SCO2626, SCO5760, SCO5761, SCO5762, SCO5763, SCO5764 -> Mixed, incl. DNA glycosylase/AP lyase, zinc finger domain, DNA-binding site, and Transcription regulator HTH-like
SCO2369, SCO2370, SCO2919, SCO5767, SCO6521, SCO6522, SCO6523 -> Mixed, incl. Peroxiredoxin, AhpC-type, and N-acylphosphatidylethanolamine-specific phospholipase D activity
SCO1479, SCO1514, SCO3405, SCO4723, SCO4724 -> Purine nucleotide salvage, and Guanylate kinase-like domain
SCO0070, SCO0381, SCO0382, SCO0383, SCO0384, SCO0385, SCO0386, SCO0387, SCO0388, SCO0389, SCO0390, SCO0391, SCO0392, SCO0393, SCO0394, SCO0395, SCO0396, SCO0397, SCO0398, SCO0399, SCO0400, SCO0401, SCO0749, SCO4773, SCO5050, SCO5746, SCO6176, SCO6177, SCO6178, SCO6179, SCO6180, SCO6181, SCO6182, SCO6183, SCO6184, SCO6185, SCO6186, SCO6187, SCO6188, SCO6189, SCO6190, SCO6191, SCO7194, SCO7370, SCO7776 -> Mixed, incl. Polysaccharide biosynthetic process, and Polyketide sugar unit biosynthesis
SCO0070, SCO0381, SCO0382, SCO0383, SCO0384, SCO0385, SCO0386, SCO0387, SCO0388, SCO0389, SCO0390, SCO0391, SCO0392, SCO0393, SCO0394, SCO0395, SCO0396, SCO0397, SCO0398, SCO0399, SCO0401, SCO4773, SCO5050, SCO5746, SCO7370, SCO7776 -> Mostly uncharacterized, incl. UDP binding domain, and Protein tyrosine kinase activity
SCO0382, SCO0383, SCO0384, SCO0386, SCO0387, SCO0388, SCO0389, SCO0390, SCO0391, SCO0392, SCO0393, SCO0394, SCO0395, SCO0396, SCO0397, SCO0398, SCO0399, SCO0401 -> Mostly uncharacterized, incl. Glycosyltransferase subfamily 4-like, N-terminal domain, and Alginate lyase
SCO0387, SCO0388, SCO0389, SCO0391, SCO0392, SCO0393, SCO0394, SCO0395, SCO0396, SCO0397, SCO0398, SCO0399, SCO0401 -> Mostly uncharacterized, incl. Alginate lyase, and glutamate-1-semialdehyde 2,1-aminomutase activity
SCO0389, SCO0391, SCO0397, SCO0398, SCO0399 -> Mixed, incl. Polysaccharide pyruvyl transferase, and Carbohydrate-binding/sugar hydrolysis domain
SCO0392, SCO0393, SCO0394, SCO0395, SCO0396 -> Mixed, incl. Peptidase family M28, and GlcNAc-PI de-N-acetylase
SCO0070, SCO4773, SCO5050, SCO5746, SCO7370 -> UDP-N-acetyl-D-mannosamine/glucosamine dehydrogenase, and UDP-glucuronic acid decarboxylase
SCO0400, SCO0749, SCO6179, SCO6180, SCO6181, SCO6182, SCO6183, SCO6184, SCO6185, SCO6186, SCO6187, SCO6188, SCO6189, SCO6190, SCO7194 -> Mixed, incl. Polyketide sugar unit biosynthesis, and Glycosyl transferase, family 9
SCO6180, SCO6181, SCO6182, SCO6183, SCO6184, SCO6185, SCO6186, SCO6187, SCO6188, SCO6189 -> Mixed, incl. Glycosyl transferase, family 9, and Lipopolysaccharide biosynthesis
SCO6182, SCO6183, SCO6185, SCO6186, SCO6187 -> Lipopolysaccharide biosynthesis, and Glycosyl transferase, family 9
SCO0901, SCO1465, SCO2589, SCO2590, SCO2592, SCO2593, SCO2594, SCO2622, SCO2978, SCO2979, SCO2980, SCO2981, SCO2982, SCO2983, SCO2984, SCO2985, SCO2995, SCO2996, SCO2997, SCO2998, SCO3728, SCO3794, SCO6757, SCO6758 -> Mixed, incl. CDP-glycerol glycerophosphotransferase, and ABC transporter, teichoic acids export TagH-like
SCO0901, SCO2589, SCO2590, SCO2622, SCO2981, SCO2995, SCO2996, SCO2997, SCO2998, SCO3728, SCO6757, SCO6758 -> Mixed, incl. CDP-glycerol glycerophosphotransferase, and ABC transporter, teichoic acids export TagH-like
SCO2981, SCO2995, SCO2996, SCO6757, SCO6758 -> ABC transporter, teichoic acids export TagH-like, and ABC-2 type transporter
SCO2015, SCO2158, SCO2612, SCO3542, SCO3678, SCO4041, SCO4152, SCO4644, SCO4889, SCO4890, SCO4901, SCO4909, SCO4917, SCO5680, SCO5743, SCO5845, SCO5868, SCO7268 -> Pyrimidine metabolism, and Adenosine deaminase
SCO2015, SCO2158, SCO4041, SCO4152, SCO4644, SCO4889, SCO4890, SCO4901, SCO4909, SCO4917, SCO5680, SCO7268 -> Mixed, incl. Ribonucleoside catabolic process, and 5-Nucleotidase/apyrase
SCO1465, SCO2978, SCO2979, SCO2980, SCO2982, SCO2983, SCO2984, SCO2985 -> Mixed, incl. CDP-glycerol glycerophosphotransferase, and Bacterial extracellular solute-binding protein
SCO1388, SCO2988, SCO3022, SCO3024, SCO3025, SCO3026, SCO3027, SCO3028, SCO3030, SCO3031, SCO3039, SCO3052, SCO3136, SCO3137, SCO3138, SCO3139, SCO3140, SCO3141, SCO3142, SCO3143, SCO3182, SCO3353, SCO4238, SCO4239, SCO4355, SCO4916 -> Mixed, incl. O-Antigen nucleotide sugar biosynthesis, and Nucleotidyl transferase domain
SCO1388, SCO3022, SCO3024, SCO3025, SCO3026, SCO3027, SCO3028, SCO3030, SCO3031, SCO3039, SCO3353, SCO4238, SCO4239, SCO4355, SCO4916 -> Mixed, incl. Alpha-D-phosphohexomutase, alpha/beta/alpha domain I, and Nucleotidyl transferase domain
SCO1388, SCO3025, SCO3028, SCO3039, SCO4916 -> Alpha-D-phosphohexomutase, alpha/beta/alpha domain I, and mannose-6-phosphate isomerase activity
